A KEGG organism pathway
Organism: Nitrosospira multiformis (Prokaryotes > Bacteria > Betaproteobacteria > Nitrosospira)
Projected from a reference pathway through KEGG orthologs, so not all of it need apply to this organism.

Interactions and regulation (reference wiring, genes placed by orthology):
Nmul_A1159 [glrK] activates Nmul_A1161 [glrR] by phosphorylation.

Genes:
Nmul_A0447: RNA-binding protein Hfq [K03666]
Nmul_A2390: Autoinducer synthesis protein [K13060; EC 2.3.1.184]
Nmul_A2369: anthranilate synthase, component I [K01657; EC 4.1.3.27]
Nmul_A2564: anthranilate synthase, component II [K01658; EC 4.1.3.27]
Nmul_A1159: periplasmic sensor signal transduction histidine kinase [K07711; EC 2.7.13.3]
Nmul_A1161: two component, sigma54 specific, transcriptional regulator, Fis family [K07715]
Nmul_A1305: Flagellar transcriptional activator [K02403]
Nmul_A1306: Flagellar transcriptional activator FlhC [K02402]
Nmul_A0927: Phosphoesterase, PA-phosphatase related protein [K20276]
Nmul_A0095: AMP-dependent synthetase and ligase [K01897; EC 6.2.1.3]
Nmul_A1417: AMP-dependent synthetase and ligase [K01897; EC 6.2.1.3]
Nmul_A2048: Glycoside hydrolase, family 5 [K01218; EC 3.2.1.78]
Nmul_A0006: 5-amino-6-(5-phosphoribosylamino)uracil reductase [K11752; EC 3.5.4.26, 1.1.1.193]
Nmul_A0690: RND efflux system, outer membrane lipoprotein, NodT [K18139]
Nmul_A0851: RND efflux system, outer membrane lipoprotein, NodT [K18139]
Nmul_A1726: RND efflux system, outer membrane lipoprotein, NodT [K18139]
Nmul_A1840: RND efflux system, outer membrane lipoprotein, NodT [K18139]
Nmul_A2334: extracellular solute-binding protein, family 5 [K02035]
Nmul_A2333: Binding-protein-dependent transport systems inner membrane component [K02033]
Nmul_A2332: Binding-protein-dependent transport systems inner membrane component [K02034]
Nmul_A2331: Oligopeptide/dipeptide ABC transporter, ATP-binding protein-like protein [K02031]
Nmul_A2776: protein translocase subunit yidC [K03217]
Nmul_A0753: protein translocase subunit secE/sec61 gamma [K03073]
Nmul_A1090: protein translocase subunit secG [K03075]
Nmul_A0787: protein translocase subunit secY/sec61 alpha [K03076]
Nmul_A2428: preprotein translocase YajC subunit [K03210]
Nmul_A0924: protein translocase subunit secA [K03070; EC 7.4.2.8]
Nmul_A2485: protein translocase subunit secA [K03070; EC 7.4.2.8]
Nmul_A2738: signal recognition particle-docking protein FtsY [K03110]
Nmul_A1124: protein translocase subunit secB [K03071]
Nmul_A2134: signal recognition particle subunit FFH/SRP54 (srp54) [K03106; EC 3.6.5.4]

This pathway is Quorum sensing - Nitrosospira multiformis.
KEGG pathway nmu02024
Class: Cellular Processes > Cellular community - prokaryotes

Quorum sensing (QS) is a regulatory system that allows bacteria to share information about cell density and adjust gene expression accordingly. All QS bacteria produce and release chemical signal molecules called autoinducers (AIs) that increase in concentration as a function of cell density. The most commonly studied AIs belong to one of the following three categories: acylated homoserine lactones, also referred to as AI-1, used by Gram-negative bacteria; peptide signals, used by Gram-positive bacteria; and AI-2, used by both Gram-negative and Gram-positive bacteria. QS can be divided into at least 4 steps: production of AIs by the bacterial cell; release of AIs, either actively or passively, into the surrounding environment; recognition of AIs by specific receptors; and leading to changes in gene regulation once they exceed a threshold concentration. The processes controlled by QS include virulence, competence, conjugation, antibiotic production, motility, sporulation, and biofilm formation.
